One subsystem of AGORA2 Bacteroides cellulosilyticus ERR2221326, a genome-scale metabolic model of Bacteroides cellulosilyticus ERR2221326, version 2.01: 12 reactions and 11 genes.

- D-ribulose 5-phosphate(2-) -> 3,4-dihydroxy-2-butanone 4-phosphate + Formate + H+ in the cytosol. 3,4-Dihydroxy-2-butanone-4-phosphate synthase (EC 4.1.99.12), encoded by ERR2221326.contigs.RAST.CDS.1515 and ERR2221326.contigs.RAST.CDS.1515.
- 4-(1-D-Ribitylamino)-5-aminouracil + 3,4-dihydroxy-2-butanone 4-phosphate -> 6,7-Dimethyl-8-(1-D-ribityl)lumazine + 2 H2O + phosphate in the cytosol. riboflavin synthase (EC 2.5.1.9), encoded by ERR2221326.contigs.RAST.CDS.1430.
- 2 6,7-Dimethyl-8-(1-D-ribityl)lumazine -> 4-(1-D-Ribitylamino)-5-aminouracil + Riboflavin in the cytosol. riboflavin synthase (EC 2.5.1.9), encoded by ERR2221326.contigs.RAST.CDS.2247.
- ATP + Riboflavin -> ADP + FMN + H+ in the cytosol. Riboflavin Kinase (EC 2.7.1.26), encoded by ERR2221326.contigs.RAST.CDS.3597 and ERR2221326.contigs.RAST.CDS.3597.
- ATP + FMN + H+ -> FAD + Diphosphate in the cytosol. FMN Adenylyltransferase (EC 2.7.7.2), encoded by ERR2221326.contigs.RAST.CDS.3597 and ERR2221326.contigs.RAST.CDS.3597.
- 4 Fe2+ + 4 H+ + O2 -> 4 Fe3+ + 2 H2O in the cytosol. Ferroxidase (EC 1.16.3.1), encoded by ERR2221326.contigs.RAST.CDS.4955.
- GTP + 3 H2O -> 2,5-Diamino-6-hydroxy-4-(5-phosphoribosylamino)-pyrimidine + Formate + 2 H+ + Diphosphate in the cytosol. GTP cyclohydrolase II (EC 3.5.4.25), encoded by ERR2221326.contigs.RAST.CDS.1515.
- 2,5-Diamino-6-hydroxy-4-(5-phosphoribosylamino)-pyrimidine + H2O + H+ -> 5-Amino-6-(5-phosphoribosylamino)uracil + Ammonium in the cytosol. diaminohydroxyphosphoribosylaminopyrimidine deaminase (EC 3.5.4.26), encoded by ERR2221326.contigs.RAST.CDS.1381 and ERR2221326.contigs.RAST.CDS.1381.
- 5-Amino-6-(5-phosphoribosylamino)uracil + H+ + NADPH -> 5-Amino-6-(5-phosphoribitylamino)uracil + NADP+ in the cytosol. 5-amino-6-(5-phosphoribosylamino)uracil reductase (EC 1.1.1.193), encoded by ERR2221326.contigs.RAST.CDS.1381.
- 5-Amino-6-(5-phosphoribitylamino)uracil + H2O -> 4-(1-D-Ribitylamino)-5-aminouracil + phosphate in the cytosol. pyrimidine phosphatase (EC 3.1.3.-), no gene assigned.
- ATP + GTP -> AMP + Guanosine 3-diphosphate 5-triphosphate + H+ in the cytosol. GTP diphosphokinase (EC 2.7.6.5), encoded by ERR2221326.contigs.RAST.CDS.2275 or ERR2221326.contigs.RAST.CDS.4075.
- H2O + NMN -> phosphate + N-Ribosylnicotinamide in the cytosol. 5-Nucleotidase (dTMP) (EC 3.1.3.35, 3.1.3.5, 3.1.3.89), encoded by ERR2221326.contigs.RAST.CDS.4400 or ERR2221326.contigs.RAST.CDS.4401 or ERR2221326.contigs.RAST.CDS.4578.

Subsystem: Vitamin B2 metabolism